ADP-L-glycero-beta-D-manno-heptose biosynthesis in Xenorhabdus nematophila ATCC 19061

Class: Nucleotide-sugar biosynthesis. Proteins placed by automatic annotation (unreviewed entries).

Sub-pathway: ADP-L-glycero-beta-D-manno-heptose from D-glycero-beta-D-manno-heptose 7-phosphate
Step 3 of 4: D-glycero-beta-D-manno-heptose 1-phosphate adenylyltransferase (EC 2.7.7.70); D-glycero-beta-D-manno-heptose-7-phosphate kinase (EC 2.7.1.167). Genes: rfaE (XNC1_4084, D3VCS4)
  D-glycero-beta-D-manno-heptose 1-phosphate + ATP + H(+) = ADP-D-glycero-beta-D-manno-heptose + diphosphate [RHEA:27465]
  D-glycero-beta-D-manno-heptose 7-phosphate + ATP = D-glycero-beta-D-manno-heptose 1,7-bisphosphate + ADP + H(+) [RHEA:27473]
Step 4 of 4: ADP-glyceromanno-heptose 6-epimerase (EC 5.1.3.20). Genes: rfaD (XNC1_0150, D3VGV3)
  ADP-D-glycero-beta-D-manno-heptose = ADP-L-glycero-beta-D-manno-heptose [RHEA:17577]
